Oxidative phosphorylation in Dictyobacter kobayashii

Class: Energy metabolism. Proteins placed by automatic annotation (unreviewed entries).

Member: cytochrome-c oxidase (EC 7.1.1.9). Genes: KDK_18920 (A0A402AG73)
  4 Fe(II)-[cytochrome c] + O2 + 8 H(+)(in) = 4 Fe(III)-[cytochrome c] + 2 H2O + 4 H(+)(out) [RHEA:11436]
